Pyridoxal 5'-phosphate salvage in Amanita muscaria Koide BX008

Class: Cofactor metabolism. Proteins placed by automatic annotation (unreviewed entries).

Sub-pathway: pyridoxal 5'-phosphate from pyridoxine 5'-phosphate
Step 1 of 1: pyridoxal 5'-phosphate synthase (EC 1.4.3.5). Genes: M378DRAFT_159107 (A0A0C2TLA5)
  pyridoxine 5'-phosphate + O2 = pyridoxal 5'-phosphate + H2O2 [RHEA:15149]
  pyridoxamine 5'-phosphate + O2 + H2O = pyridoxal 5'-phosphate + H2O2 + NH4(+) [RHEA:15817]
